Vesicle trafficking > Golgi-ER retrograde trafficking > protein cargo receptor activities > membrane protein cargo receptor (RER1)
Phyllostachys edulis, MapMan bin assignment (PLAZA 5.0)

Identifier: 22.2.2.5
Parent bin: Vesicle trafficking > Golgi-ER retrograde trafficking > protein cargo receptor activities

Genes assigned to this bin (18):
- PH02Gene07838
- PH02Gene08932
- PH02Gene16205
- PH02Gene16348
- PH02Gene19637
- PH02Gene20680
- PH02Gene24955
- PH02Gene27583
- PH02Gene28706
- PH02Gene29651
- PH02Gene33054
- PH02Gene34867
- PH02Gene37072
- PH02Gene40442
- PH02Gene48575
- PH02Gene49004
- PH02Gene49876
- PH02Gene51122
